Pathway: Glyoxylate and dicarboxylate metabolism - Agrobacterium vitis VAT03-9
KEGG pathway avv00630
Organism: Agrobacterium vitis VAT03-9 (Prokaryotes > Bacteria > Alphaproteobacteria > Agrobacterium)
The steps and any description are KEGG's general ones. This genome's genes are matched to them by orthology.
Class: Metabolism > Carbohydrate metabolism

## Glyoxylate cycle (module M00012, complete in this genome)
Step 1: Acetyl-CoA + Oxaloacetate <=> Citrate. Citrate + CoA <=> Acetyl-CoA + H2O + Oxaloacetate (R00351, EC 2.3.3.1). Catalysed by citrate synthase: cisY (RvVAT039_00600).
Step 2: Citrate <=> cis-Aconitate. Citrate <=> cis-Aconitate + H2O (R01325, EC 4.2.1.3). Catalysed by aconitate hydratase A / 2-methylisocitrate dehydratase: acnA (RvVAT039_14990).
Step 3: cis-Aconitate <=> Isocitrate. Isocitrate <=> cis-Aconitate + H2O (R01900, EC 4.2.1.3). Catalysed by aconitate hydratase A / 2-methylisocitrate dehydratase: acnA.
Step 4: Isocitrate => Glyoxylate. Isocitrate <=> Succinate + Glyoxylate (R00479, EC 4.1.3.1). Catalysed by isocitrate/methylisocitrate lyase: aceA (RvVAT039_22390).
Step 5: Acetyl-CoA + Glyoxylate <=> (S)-Malate. (S)-Malate + CoA <=> Acetyl-CoA + H2O + Glyoxylate (R00472, EC 2.3.3.9). Catalysed by malate synthase: glcB (RvVAT039_17130).
Step 6: (S)-Malate <=> Oxaloacetate. (S)-Malate + NAD+ <=> Oxaloacetate + NADH + H+ (R00342, EC 1.1.1.37). Catalysed by malate dehydrogenase: mdh (RvVAT039_14520).

## Propanoyl-CoA metabolism, propanoyl-CoA => succinyl-CoA (module M00741, complete in this genome)
Step 1: Propanoyl-CoA => (S)-Methylmalonyl-CoA. ATP + Propanoyl-CoA + HCO3- <=> ADP + Orthophosphate + (S)-Methylmalonyl-CoA (R01859, EC 6.4.1.3). Catalysed by propionyl-CoA carboxylase alpha subunit: pccA (RvVAT039_40220); propionyl-CoA carboxylase beta subunit: RvVAT039_40190; acetyl-CoA/propionyl-CoA/long-chain acyl-CoA carboxylase, biotin carboxylase, biotin carboxyl carrier protein: RvVAT039_41580.
Step 2: (S)-Methylmalonyl-CoA => (R)-Methylmalonyl-CoA. (R)-Methylmalonyl-CoA <=> (S)-Methylmalonyl-CoA (R02765, EC 5.1.99.1). Catalysed by methylmalonyl-CoA/ethylmalonyl-CoA epimerase: RvVAT039_28950.
Step 3: (R)-Methylmalonyl-CoA <=> Succinyl-CoA (R00833, EC 5.4.99.2). Catalysed by methylmalonyl-CoA mutase: mutA (RvVAT039_40250).

## Further reactions
- Acetyl-CoA => Acetoacetyl-CoA. 2 Acetyl-CoA <=> CoA + Acetoacetyl-CoA (R00238, EC 2.3.1.9). Catalysed by acetyl-CoA C-acetyltransferase: phbA (RvVAT039_16200), RvVAT039_21160, RvVAT039_pl00400.
- Acetoacetyl-CoA => (R)-3-Hydroxybutanoyl-CoA. (R)-3-Hydroxybutanoyl-CoA + NADP+ <=> Acetoacetyl-CoA + NADPH + H+ (R01977, EC 1.1.1.36). Catalysed by acetoacetyl-CoA reductase: RvVAT039_16210.
- (2S)-Ethylmalonyl-CoA <=> (2R)-Ethylmalonyl-CoA (R09979, EC 5.1.99.1). Catalysed by methylmalonyl-CoA/ethylmalonyl-CoA epimerase: RvVAT039_28950.
- 2-Phosphoglycolate => Glycolate. 2-Phosphoglycolate + H2O <=> Glycolate + Orthophosphate (R01334, EC 3.1.3.18). Catalysed by phosphoglycolate phosphatase: RvVAT039_22780, RvVAT039_31590, RvVAT039_33000, RvVAT039_pl09930.
- Glycolate + Oxygen <=> Glyoxylate + Hydrogen peroxide (R00475, EC 1.1.3.15). Catalysed by glycolate dehydrogenase FAD-linked subunit: glcD (RvVAT039_41070); glycolate dehydrogenase FAD-binding subunit: glcE (RvVAT039_41080); glycolate dehydrogenase iron-sulfur subunit: glcF (RvVAT039_41100).
- Hydrogen peroxide => Oxygen. 2 Hydrogen peroxide <=> Oxygen + 2 H2O (R00009, EC 1.11.1.6). Catalysed by catalase: catE (RvVAT039_37190).
- Glycine => L-Serine. 5,10-Methylenetetrahydrofolate + Glycine + H2O <=> Tetrahydrofolate + L-Serine (R00945, EC 2.1.2.1). Catalysed by glycine hydroxymethyltransferase: RvVAT039_07140, glyA1 (RvVAT039_28210).
- Hydroxypyruvate => D-Glycerate. D-Glycerate + NAD+ <=> Hydroxypyruvate + NADH + H+ (R01388, EC 1.1.1.26, 1.1.1.81). Catalysed by glyoxylate reductase: RvVAT039_19090; glyoxylate/hydroxypyruvate reductase: RvVAT039_18580, RvVAT039_41680.
- Hydroxypyruvate => D-Glycerate. D-Glycerate + NADP+ <=> Hydroxypyruvate + NADPH + H+ (R01392, EC 1.1.1.79, 1.1.1.81). Catalysed by glyoxylate/hydroxypyruvate reductase: RvVAT039_18580, RvVAT039_41680.
- Glycine => Ammonia. Glycine + Tetrahydrofolate + NAD+ <=> 5,10-Methylenetetrahydrofolate + Ammonia + CO2 + NADH + H+ (R01221, EC 1.4.1.27). Catalysed by glycine cleavage system P protein (glycine dehydrogenase): gcvP (RvVAT039_32920); dihydrolipoyl dehydrogenase: lpdA2 (RvVAT039_14440), lpdA1 (RvVAT039_31850); glycine cleavage system T protein (aminomethyltransferase): gcvT_2 (RvVAT039_32940); glycine cleavage system H protein: gcvH (RvVAT039_32930).
- Formate <=> CO2. Formate + NAD+ <=> H+ + CO2 + NADH (R00519, EC 1.17.1.9). Catalysed by formate dehydrogenase major subunit: fdhF (RvVAT039_14270); formate dehydrogenase iron-sulfur subunit: nuoF_1 (RvVAT039_14280); formate dehydrogenase subunit delta: RvVAT039_14250; formate dehydrogenase subunit gamma: nuoE (RvVAT039_14290).
- Glycolate <=> Glyoxylate. Glycolate + NADP+ <=> Glyoxylate + NADPH + H+ (R00465, EC 1.1.1.79). Catalysed by glyoxylate/hydroxypyruvate reductase: RvVAT039_18580, RvVAT039_41680.
- Glycolate => Glyoxylate. Glycolate + Acceptor <=> Glyoxylate + Reduced acceptor (R00476, EC 1.1.99.14). Catalysed by glycolate dehydrogenase FAD-linked subunit: glcD; glycolate dehydrogenase FAD-binding subunit: glcE; glycolate dehydrogenase iron-sulfur subunit: glcF.
- Glycolate <=> Glyoxylate. Glycolate + NAD+ <=> Glyoxylate + NADH + H+ (R00717, EC 1.1.1.26). Catalysed by glyoxylate reductase: RvVAT039_19090.
- L-Glutamate => L-Glutamine. ATP + L-Glutamate + Ammonia <=> ADP + Orthophosphate + L-Glutamine (R00253, EC 6.3.1.2). Catalysed by glutamine synthetase: glnA_1 (RvVAT039_06980), glnA_2 (RvVAT039_22270), glnA_3 (RvVAT039_26630), glnA3 (RvVAT039_33420), RvVAT039_40820.
- D-Glycerate <=> 2-Hydroxy-3-oxopropanoate. D-Glycerate + NAD+ <=> 2-Hydroxy-3-oxopropanoate + NADH + H+ (R01745, EC 1.1.1.60). Catalysed by 2-hydroxy-3-oxopropionate reductase: RvVAT039_40520.
- D-Glycerate <=> 2-Hydroxy-3-oxopropanoate. D-Glycerate + NADP+ <=> 2-Hydroxy-3-oxopropanoate + NADPH + H+ (R01747, EC 1.1.1.60). Catalysed by 2-hydroxy-3-oxopropionate reductase: RvVAT039_40520.
- D-Glycerate => 2-Phospho-D-glycerate. D-Glycerate + ATP <=> 2-Phospho-D-glycerate + ADP (R08572, EC 2.7.1.165). Catalysed by glycerate 2-kinase: RvVAT039_20400, RvVAT039_pl08850.
- Acetate => Acetyl-CoA. ATP + Acetate + CoA <=> AMP + Diphosphate + Acetyl-CoA (R00235, EC 6.2.1.1). Catalysed by acetyl-CoA synthetase: RvVAT039_13340, acsA (RvVAT039_16500), RvVAT039_pl03230.
- 4-Hydroxy-2-oxoglutarate <=> Pyruvate + Glyoxylate (R00470, EC 4.1.3.42). Catalysed by 2-dehydro-3-deoxyphosphogluconate aldolase / (4S)-4-hydroxy-2-oxoglutarate aldolase: RvVAT039_11030.
- N-Formylderivatives => Formate. Formamide + H2O <=> Formate + Ammonia (R00524, EC 3.5.1.49). Catalysed by formamidase: amiF (RvVAT039_39980).
- N-Formylderivatives => Formate. N-Formyl-L-glutamate + H2O <=> Formate + L-Glutamate (R00525, EC 3.5.1.68). Catalysed by N-formylglutamate deformylase: RvVAT039_12750.
- N-Formylderivatives => Formate. 10-Formyltetrahydrofolate + H2O <=> Formate + Tetrahydrofolate (R00944, EC 3.5.1.10). Catalysed by formyltetrahydrofolate deformylase: purU2 (RvVAT039_12300).
- meso-Tartaric acid <=> 2-Hydroxy-3-oxosuccinate. meso-Tartaric acid + NAD+ <=> 2-Hydroxy-3-oxosuccinate + NADH + H+ (R02545, EC 1.1.1.93). Catalysed by tartrate dehydrogenase/decarboxylase / D-malate dehydrogenase: ttuC (RvVAT039_pl08840).
- (R,R)-Tartaric acid <=> 2-Hydroxy-3-oxosuccinate. (R,R)-Tartaric acid + NAD+ <=> 2-Hydroxy-3-oxosuccinate + NADH + H+ (R06180, EC 1.1.1.93). Catalysed by tartrate dehydrogenase/decarboxylase / D-malate dehydrogenase: ttuC.

## Modules complete in this genome
- Glyoxylate cycle (M00012)
- Propanoyl-CoA metabolism, propanoyl-CoA => succinyl-CoA (M00741)
- Glycine cleavage system (M00621)
